A KEGG organism pathway
Organism: Drosophila erecta (Eukaryotes > Animals > Insects > Diptera)
Projected from a reference pathway through KEGG orthologs, so not all of it need apply to this organism.

[Reaction sequence 1]
(1) sn-Glycerol 3-phosphate => 1-Acyl-sn-glycerol 3-phosphate. sn-Glycerol 3-phosphate + Acyl-CoA <=> 1-Acyl-sn-glycerol 3-phosphate + CoA (R00851, EC 2.3.1.15). Catalysed by glycerol-3-phosphate O-acyltransferase 1/2: mino (6554178); glycerol-3-phosphate O-acyltransferase 3/4: Gpat4 (6548115), 6549830.
(2) 1-Acyl-sn-glycerol 3-phosphate => Phosphatidate. Phosphatidate + CoA <=> 1-Acyl-sn-glycerol 3-phosphate + Acyl-CoA (R02241, EC 2.3.1.51). Catalysed by lysophosphatidate acyltransferase: Agpat1 (6551231); lysophosphatidic acid acyltransferase / lysophosphatidylinositol acyltransferase: Agpat4 (6545395), Agpat3 (6545396).
(3) Phosphatidate => 1,2-Diacyl-sn-glycerol. Phosphatidate + H2O <=> 1,2-Diacyl-sn-glycerol + Orthophosphate (R02239, EC 3.1.3.4). Catalysed by phospholipid phosphatase: 6540678, 6540717, 6544140, 6544141, 6544142, 6544195, 6544196; phosphatidate phosphatase LPIN: Lpin (6541811); diacylglycerol diphosphate phosphatase / phosphatidate phosphatase: 6552683.
(4) 1,2-Diacyl-sn-glycerol => Triacylglycerol. Triacylglycerol + CoA <=> 1,2-Diacyl-sn-glycerol + Acyl-CoA (R02251, EC 2.3.1.20). Catalysed by diacylglycerol O-acyltransferase 1: mdy (6547631).

[Reaction sequence 2]
(1) Triacylglycerol => 1,2-Diacyl-sn-glycerol. Triacylglycerol + H2O <=> 1,2-Diacyl-sn-glycerol + Fatty acid (R02250, EC 3.1.1.3). Catalysed by pancreatic triacylglycerol lipase: 113563848, 113563849, 113564283, 6543466, 6550428, 6555065; gastric triacylglycerol lipase: 6546078, 6553642.
(2) 1,2-Diacyl-sn-glycerol => 1-Acylglycerol. 1,2-Diacyl-sn-glycerol + H2O <=> 1-Acylglycerol + Fatty acid (R02687, EC 3.1.1.3). Catalysed by pancreatic triacylglycerol lipase: 113563848, 113563849, 113564283, 6543466, 6550428, 6555065; gastric triacylglycerol lipase: 6546078, 6553642.
(3) 1-Acylglycerol => Glycerol. 1-Acylglycerol + H2O <=> Glycerol + Fatty acid (R01351, EC 3.1.1.23). Catalysed by abhydrolase domain-containing protein 16A: 6543753.

[Further reactions]
- Glycerol => sn-Glycerol 3-phosphate. ATP + Glycerol <=> ADP + sn-Glycerol 3-phosphate (R00847, EC 2.7.1.30). Catalysed by glycerol kinase: Gk1 (6544824), Gk2 (6545853), 6546775.
- 1-Acylglycerol => 1-Acyl-sn-glycerol 3-phosphate. ATP + 1-Acylglycerol <=> ADP + 1-Acyl-sn-glycerol 3-phosphate (R02757, EC 2.7.1.94). Catalysed by acylglycerol kinase: Mulk (6541870).
- 1-Acylglycerol => 1,2-Diacyl-sn-glycerol. Acyl-CoA + 1-Acylglycerol <=> CoA + 1,2-Diacyl-sn-glycerol (R03755, EC 2.3.1.22). Catalysed by 2-acylglycerol O-acyltransferase 2: Dgat2 (6541593), 6542039, 6542428.
- 1,2-Diacyl-sn-glycerol => Phosphatidate. ATP + 1,2-Diacyl-sn-glycerol <=> ADP + Phosphatidate (R02240, EC 2.7.1.107). Catalysed by diacylglycerol kinase (ATP): Dgk (6540979), Dgkepsilon (6546648), rdgA (6549859), 6553604, 6555075.
- 1-Acylglycerol => 1,2-Diacyl-sn-glycerol. 2,3-Dehydroacyl-CoA + 1-Acylglycerol <=> CoA + 1,2-Diacyl-sn-glycerol (R03756, EC 2.3.1.22). Catalysed by 2-acylglycerol O-acyltransferase 2: Dgat2, 6542039, 6542428.
- Glycerol <=> D-Glyceraldehyde. Glycerol + NAD+ <=> D-Glyceraldehyde + NADH + H+ (R01036, EC 1.1.1.21). Catalysed by aldehyde reductase: ARY (26526251), 6543344, Akr1B (6544726), 6544727, 6546411, 6546412.
- D-Glyceraldehyde <=> D-Glycerate. D-Glyceraldehyde + NAD+ + H2O <=> D-Glycerate + NADH + H+ (R01752, EC 1.2.1.3). Catalysed by aldehyde dehydrogenase (NAD+): Aldh (6542130), 6555046; aldehyde dehydrogenase family 7 member A1: Aldh7A1 (6543557).
- D-Glycerate => 2-Phospho-D-glycerate. D-Glycerate + ATP <=> 2-Phospho-D-glycerate + ADP (R08572, EC 2.7.1.165). Catalysed by glycerate 2-kinase: 6542142.
- Glycerol <=> D-Glyceraldehyde. Glycerol + NADP+ <=> D-Glyceraldehyde + NADPH + H+ (R01041, EC 1.1.1.2, 1.1.1.21). Catalysed by alcohol dehydrogenase (NADP+): 6553578; aldehyde reductase: ARY, 6543344, Akr1B, 6544727, 6546411, 6546412.

[Compounds on the reference map, across all species]
UDP-glucose; Acyl-CoA; sn-Glycerol 3-phosphate; D-Glucose 1-phosphate; Glycerone phosphate; Glycerol; Fatty acid; Acyl-[acyl-carrier protein]; Glycerone; 3-Phospho-D-glycerate; D-Glycerate; Phosphatidate; Triacylglycerol; D-Glyceraldehyde; 2-Phospho-D-glycerate; 1,2-Diacyl-sn-glycerol; 1-Acyl-sn-glycerol 3-phosphate; 3-Hydroxypropanal; 1-Acylglycerol; Acyl phosphate; Propane-1,3-diol; 1,2-Diacyl-3-beta-D-galactosyl-sn-glycerol; 3-D-Glucosyl-1,2-diacylglycerol; 2-Acyl-3-O-(beta-D-galactosyl)-sn-glycerol; 1,2-Diacyl-3-[3-(alpha-D-N-acetylneuraminyl)-beta-D-galactosyl]-sn-glycerol; 3-beta-D-Galactosyl-sn-glycerol; Digalactosyl-diacylglycerol; Acyl1-monogalactosyl-diacylglycerol; Diglucosyldiacylglycerol; Glycerophosphoglycoglycerolipid; Lipoteichoic acid; 1,2-Diacyl-3-alpha-D-glucosyl-sn-glycerol; alpha-Kojibiosyldiacylglycerol; UDP-6-sulfoquinovose; Sulfoquinovosyldiacylglycerol; Glycerophosphoglycoglycerolipid; Lipoteichoic acid; 1,2-Diacyl-3-O-[beta-D-galactosyl-(1->6)-beta-D-galactosyl]-sn-glycerol

The pathway described above: Glycerolipid metabolism - Drosophila erecta
KEGG pathway der00561
Class: Metabolism > Lipid metabolism

[Modules complete in this genome]
- Acylglycerol degradation (M00098)
- Triacylglycerol biosynthesis (M00089)

[Related pathways]
- Glycolysis / Gluconeogenesis; Fatty acid degradation; Glycerophospholipid metabolism
